Organism: Chara braunii
Source: MapMan bin assignment (PLAZA 5.0)

Genes assigned to this bin (2):
- CBR_g34176
- CBR_g54970

MapMan bin: Amino acid metabolism > biosynthesis > serine family > non-photorespiratory serine > phosphoserine aminotransferase
Identifier: 4.1.4.1.2
Parent bin: Amino acid metabolism > biosynthesis > serine family > non-photorespiratory serine
